Organism: Nocardia bhagyanarayanae. Proteins placed by automatic annotation (unreviewed entries).

Member: beta-ketoacyl-[acyl-carrier-protein] synthase III (EC 2.3.1.180). Genes: fabH (FB390_1698, A0A543F8C8)
  malonyl-[ACP] + acetyl-CoA + H(+) = 3-oxobutanoyl-[ACP] + CO2 + CoA [RHEA:12080]
Member: biotin carboxylase (EC 6.3.4.14). Genes: FB390_4480 (A0A543FFY8)
  N(6)-biotinyl-L-lysyl-[protein] + hydrogencarbonate + ATP = N(6)-carboxybiotinyl-L-lysyl-[protein] + ADP + phosphate + H(+) [RHEA:13501]
Other members. Genes: acpP (FB390_5985, A0A543EWE2), acpP (FB390_2331, A0A543FA39), FB390_4463 (A0A543FFY1)

Pathway: fatty acid biosynthesis (lipid metabolism) in Nocardia bhagyanarayanae.
